L-leucine biosynthesis in Maribacter hydrothermalis

Class: Amino-acid biosynthesis. Proteins placed by automatic annotation (unreviewed entries).

Sub-pathway: L-leucine from 3-methyl-2-oxobutanoate
Step 2 of 4: 3-isopropylmalate dehydratase (EC 4.2.1.33). Genes: leuC (A9200_14075, A0A1B7ZCV0), A9200_14070 (A0A1B7ZCV1)
  (2R,3S)-3-isopropylmalate = (2S)-2-isopropylmalate [RHEA:32287]
Step 3 of 4: 3-isopropylmalate dehydrogenase (EC 1.1.1.85). Genes: A9200_04135 (A0A1B7Z835), leuB (A9200_14060, A0A1B7ZCY4)
  (2R,3S)-3-isopropylmalate + NAD(+) = 4-methyl-2-oxopentanoate + CO2 + NADH [RHEA:32271]
Step 4 of 4: branched-chain-amino-acid transaminase (EC 2.6.1.42). Genes: A9200_09010 (A0A1B7Z1F9)
  L-leucine + 2-oxoglutarate = 4-methyl-2-oxopentanoate + L-glutamate [RHEA:18321]
  L-isoleucine + 2-oxoglutarate = (S)-3-methyl-2-oxopentanoate + L-glutamate [RHEA:24801]
  L-valine + 2-oxoglutarate = 3-methyl-2-oxobutanoate + L-glutamate [RHEA:24813]
Step 4 of 4: branched-chain-amino-acid transaminase (EC 2.6.1.42). Genes: ilvE (A9200_18135, A0A1B7Z603)
  L-isoleucine + 2-oxoglutarate = (S)-3-methyl-2-oxopentanoate + L-glutamate [RHEA:24801]
  L-valine + 2-oxoglutarate = 3-methyl-2-oxobutanoate + L-glutamate [RHEA:24813]
  L-leucine + 2-oxoglutarate = 4-methyl-2-oxopentanoate + L-glutamate [RHEA:18321]
